# Owariibacterium komagatae 13GAM1G

Carbohydrate-active enzymes of this genome, by CAZy family (locus or protein name [GenBank protein]).
Taxonomy ID: 3136601
Lineage: cellular organisms; Bacteria; Bacillati; Bacillota; Clostridia; Eubacteriales; Oscillospiraceae; Owariibacterium
Glycoside Hydrolases (GH) in 29 proteins; GlycosylTransferases (GT) in 32 proteins; Polysaccharide Lyases (PL) in 1 proteins; Carbohydrate Esterases (CE) in 6 proteins; Carbohydrate-Binding Modules (CBM) in 3 proteins

GH2 (3): Ruko_19860 [BFJ85569.1]; Ruko_21130 [BFJ85696.1]; Ruko_10170 [BFJ84600.1]
GH3 (5): Ruko_32080 [BFJ86791.1]; Ruko_10180 (fragment) [BFJ84601.1]; Ruko_21000 (NagZ) [BFJ85683.1]; Ruko_10270 [BFJ84610.1]; Ruko_10190 (fragment) [BFJ84602.1]
GH4 (1): Ruko_19390 [BFJ85522.1]
GH13 (2): Ruko_26790 [BFJ86262.1]; Ruko_25180 [BFJ86101.1]
GH20 (2): Ruko_09170 [BFJ84500.1]; Ruko_11310 [BFJ84714.1]
GH23 (1): Ruko_05810 [BFJ84164.1]
GH25 (1): Ruko_30900 [BFJ86673.1]
GH33 (1): Ruko_14680 [BFJ85051.1]
GH36 (1): Ruko_15300 [BFJ85113.1]
GH42 (1): Ruko_11050 [BFJ84688.1]
GH77 (1): Ruko_25970 (MalQ) [BFJ86180.1]
GH78 (1): Ruko_32060 [BFJ86789.1]
GH79 (1): Ruko_10430 [BFJ84626.1]
GH84 (1): Ruko_19350 [BFJ85518.1]
GH112 (1): Ruko_04880 (GnpA) [BFJ84071.1]
GH123 (2): Ruko_09260 [BFJ84509.1]; Ruko_22230 [BFJ85806.1]
GH171 (1): Ruko_20990 [BFJ85682.1]
GHnc (1): Ruko_11300 [BFJ84713.1]
GT2 (12): Ruko_34050 [BFJ86988.1]; Ruko_31010 [BFJ86684.1]; Ruko_24590 [BFJ86042.1]; Ruko_33920 [BFJ86975.1]; Ruko_06360 [BFJ84219.1]; Ruko_30850 [BFJ86668.1]; Ruko_26760 [BFJ86259.1]; Ruko_10530 [BFJ84636.1]; Ruko_32720 [BFJ86855.1]; Ruko_25780 [BFJ86161.1]; Ruko_06340 [BFJ84217.1]; Ruko_31150 [BFJ86698.1]
GT2+GT2 (3): Ruko_25770 [BFJ86160.1]; Ruko_30840 [BFJ86667.1]; Ruko_33480 [BFJ86931.1]
GT4 (5): Ruko_14160 (PelF) [BFJ84999.1]; Ruko_03450 [BFJ83928.1]; Ruko_34060 [BFJ86989.1]; Ruko_12110 (fragment) [BFJ84794.1]; Ruko_12150 [BFJ84798.1]
GT5 (2): Ruko_25870 (Glga_2) [BFJ86170.1]; Ruko_07850 (Glga_1) [BFJ84368.1]
GT8+GTnc (1): Ruko_30890 [BFJ86672.1]
GT28 (2): Ruko_05360 (MurG) [BFJ84119.1]; Ruko_19740 (fragment) [BFJ85557.1]
GT35 (1): Ruko_25190 [BFJ86102.1]
GT51 (3): Ruko_23790 [BFJ85962.1]; Ruko_07420 [BFJ84325.1]; Ruko_10930 [BFJ84676.1]
GT119 (1): Ruko_05370 (FtsW) [BFJ84120.1]
GTnc (1): Ruko_12090 [BFJ84792.1]
PL12 (1): Ruko_12120 (fragment) [BFJ84795.1]
CE4 (2): Ruko_05650 [BFJ84148.1]; Ruko_10250 (PdaA) [BFJ84608.1]
CE9 (2): Ruko_33000 (Naga_2) [BFJ86883.1]; Ruko_20860 (Naga_1) [BFJ85669.1]
CE14 (1): Ruko_19480 [BFJ85531.1]
CEnc (1): Ruko_14170 [BFJ85000.1]
CBM13 (1): Ruko_33910 [BFJ86974.1]
CBM48+GH13 (2): Ruko_07080 (Glgb_1) [BFJ84291.1]; Ruko_25840 (Glgb_2) [BFJ86167.1]